angiotensin II signaling pathway via AT2 receptor
Sus scrofa, Rat Genome Database Pathway Ontology annotations

Angiotensin II signaling through the angiotensin type 2 receptor (AT2) is less well understood and rather controversial. It appears to counteract AT1 receptor function and promote apoptosis. Alternatively, it may complement the effects of AT1 receptor with deleterious consequences in cardiac pathologies. AT2 receptor appears to function in a G-protein dependent as well as independent manner.

Identifier: PW:0000528
Parent terms: is a angiotensin II signaling pathway
Evidence codes: ISO sequence orthology

Genes annotated directly (12):
- DUSP1 (dual specificity phosphatase 1): ISO PMID:18804122
- GNAI3 (G protein subunit alpha i3): ISO PMID:22949090
- TIMP3 (TIMP metallopeptidase inhibitor 3): ISO PMID:20889352
- SLC9A6 (solute carrier family 9 member A6): ISO PMID:20889352
- AGTR2 (angiotensin II receptor type 2): ISO PMID:10977869
- AGT (angiotensinogen): ISO PMID:16286564
- ZBTB16 (zinc finger and BTB domain containing 16): ISO PMID:20889352
- CNKSR1 (connector enhancer of kinase suppressor of Ras 1): ISO PMID:20889352
- PTPN6 (protein tyrosine phosphatase non-receptor type 6): ISO PMID:18804122
- GNAI2 (G protein subunit alpha i2): ISO PMID:22949090
- MTUS1 (microtubule associated scaffold protein 1): ISO PMID:20889352
- ERBB3 (erb-b2 receptor tyrosine kinase 3): ISO PMID:20889352
